Clusters of the STRING functional association network
Organism: Fusarium kuroshium

Mostly uncharacterized, incl. Astral microtubule organization, and Regulation of response to oxidative stress: CDV36_015499 (Uncharacterized protein); CDV36_014866 (Uncharacterized protein); CDV36_013246 (Uncharacterized protein); CDV36_010000 (C3H1-type domain-containing protein); CDV36_008027 (Uncharacterized protein); CDV36_007082 (Uncharacterized protein); CDV36_006132 (Uncharacterized protein); CDV36_006313 (Uncharacterized protein); CDV36_005996 (R3H-assoc domain-containing protein); CDV36_005883 (Uncharacterized protein); CDV36_005860 (EAF domain-containing protein); CDV36_005856 (Uncharacterized protein); CDV36_006159 (Uncharacterized protein); CDV36_005565 (Uncharacterized protein); CDV36_004344 (Uncharacterized protein); CDV36_001984 (C2H2-type domain-containing protein); CDV36_001260 (CUE domain-containing protein)
Mostly uncharacterized, incl. Astral microtubule organization, and Regulation of response to oxidative stress: CDV36_015499 (Uncharacterized protein); CDV36_014866 (Uncharacterized protein); CDV36_013246 (Uncharacterized protein); CDV36_008027 (Uncharacterized protein); CDV36_007082 (Uncharacterized protein); CDV36_006132 (Uncharacterized protein); CDV36_006313 (Uncharacterized protein); CDV36_005883 (Uncharacterized protein); CDV36_005856 (Uncharacterized protein); CDV36_006159 (Uncharacterized protein); CDV36_005565 (Uncharacterized protein); CDV36_001260 (CUE domain-containing protein)
Mixed, incl. Astral microtubule organization, and Cofilin/tropomyosin-type actin-binding protein: CDV36_015499 (Uncharacterized protein); CDV36_014866 (Uncharacterized protein); CDV36_007082 (Uncharacterized protein); CDV36_006132 (Uncharacterized protein); CDV36_005565 (Uncharacterized protein); CDV36_001260 (CUE domain-containing protein)
Mixed, incl. dephospho-CoA kinase activity, and R3H domain superfamily: CDV36_010000 (C3H1-type domain-containing protein); CDV36_005996 (R3H-assoc domain-containing protein); CDV36_005860 (EAF domain-containing protein); CDV36_004344 (Uncharacterized protein); CDV36_001984 (C2H2-type domain-containing protein)
Mixed, incl. Pal1 cell morphology, and Antimicrobial peptides: CDV36_015534 (Uncharacterized protein); CDV36_015119 (DUF1691 domain-containing protein); CDV36_012942 (Uncharacterized protein); CDV36_011826 (Uncharacterized protein); CDV36_008438 (Uncharacterized protein); CDV36_004191 (C2H2 finger domain transcription factor CON7)
Mixed, incl. Cytokine binding, and Hormone receptor binding: CDV36_014616 (Uncharacterized protein); CDV36_014430 (Uncharacterized protein); CDV36_012719 (Uncharacterized protein); CDV36_011272 (Uncharacterized protein); CDV36_008941 (Zn(2)-C6 fungal-type domain-containing protein); CDV36_008784 (ANK_REP_REGION domain-containing protein); CDV36_007119 (Uncharacterized protein); CDV36_006952 (Uncharacterized protein); CDV36_007245 (Syntaxin-18_N domain-containing protein); CDV36_005874 (Uncharacterized protein); CDV36_005157 (Uncharacterized protein); CDV36_005396 (Uncharacterized protein); CDV36_004391 (Uncharacterized protein); CDV36_004090 (ANK_REP_REGION domain-containing protein); CDV36_004023 (Uncharacterized protein); CDV36_002694 (Uncharacterized protein); CDV36_001999 (Uncharacterized protein)
Mixed, incl. Cytokine binding, and Hormone receptor binding: CDV36_014430 (Uncharacterized protein); CDV36_012719 (Uncharacterized protein); CDV36_007119 (Uncharacterized protein); CDV36_006952 (Uncharacterized protein); CDV36_007245 (Syntaxin-18_N domain-containing protein); CDV36_005874 (Uncharacterized protein); CDV36_005157 (Uncharacterized protein); CDV36_005396 (Uncharacterized protein); CDV36_004090 (ANK_REP_REGION domain-containing protein); CDV36_004023 (Uncharacterized protein); CDV36_002694 (Uncharacterized protein); CDV36_001999 (Uncharacterized protein)
Cytokine binding, and Hormone receptor binding: CDV36_007119 (Uncharacterized protein); CDV36_006952 (Uncharacterized protein); CDV36_007245 (Syntaxin-18_N domain-containing protein); CDV36_005157 (Uncharacterized protein); CDV36_005396 (Uncharacterized protein); CDV36_001999 (Uncharacterized protein)
Respirasome, and Acyl chain remodeling of DAG and TAG: CDV36_016022 (NADH-ubiquinone oxidoreductase 14.8 kDa subunit); CDV36_015789 (Uncharacterized protein); CDV36_015537 (Uncharacterized protein); CDV36_014853 (Lactobacillus shifted protein); CDV36_014723 (Uncharacterized protein); CDV36_014821 (NADH-ubiquinone oxidoreductase 30.4 kDa subunit, mitochondrial); CDV36_014539 (AB hydrolase-1 domain-containing protein); CDV36_013497 (Uncharacterized protein); CDV36_013353 (NADH dehydrogenase [ubiquinone] 1 alpha subcomplex subunit); CDV36_013250 (Hydrolase_4 domain-containing protein); CDV36_012975 (NADH-ubiquinone oxidoreductase 78 kDa subunit, mitochondrial); CDV36_012171 (Uncharacterized protein); CDV36_012170 (Uncharacterized protein); CDV36_012054 (Uncharacterized protein); CDV36_011685 (NADH-ubiquinone oxidoreductase 21.3 kDa subunit); CDV36_011681 (Uncharacterized protein); CDV36_011570 (Uncharacterized protein); CDV36_011231 (NADH-ubiquinone oxidoreductase 24 kDa subunit, mitochondrial); CDV36_011210 (Cytochrome c oxidase subunit 6A, mitochondrial); CDV36_011385 (NADH-ubiquinone oxidoreductase 20.9 kDa subunit); CDV36_010356 (Uncharacterized protein); CDV36_010616 (NADH-ubiquinone oxidoreductase 10.5 kDa subunit); CDV36_010168 (Cytochrome c oxidase subunit); CDV36_010201 (NADH-ubiquinone oxidoreductase 21 kDa subunit, mitochondrial); CDV36_010054 (NADH dehydrogenase [ubiquinone] flavoprotein 1, mitochondrial); CDV36_009726 (Mitochondrial-processing peptidase subunit alpha); CDV36_009592 (Uncharacterized protein); CDV36_009028 (Uncharacterized protein); CDV36_008981 (Cytochrome c oxidase polypeptide 5, mitochondrial); CDV36_009130 (NADH-ubiquinone oxidoreductase 20.8 kDa subunit); CDV36_009034 (Uncharacterized protein); CDV36_008314 (NADH dehydrogenase [ubiquinone] 1 alpha subcomplex subunit); CDV36_008015 (Protein bli-3); CDV36_007697 (Uncharacterized protein); CDV36_007604 (Uncharacterized protein); CDV36_007064 (NADH-ubiquinone oxidoreductase 19.3 kDa subunit, mitochondrial); CDV36_007000 (AB hydrolase-1 domain-containing protein); CDV36_006520 (Uncharacterized protein); CDV36_006328 (NADH-ubiquinone oxidoreductase 19.3 kDa subunit, mitochondrial); CDV36_006591 (Uncharacterized protein); CDV36_006592 (Uncharacterized protein); CDV36_005993 (Cytochrome b-c1 complex subunit Rieske, mitochondrial); CDV36_005626 (NADH-ubiquinone oxidoreductase 9.5 kDa subunit); CDV36_005514 (UCR_hinge domain-containing protein); CDV36_005515 (Uncharacterized protein); CDV36_004799 (NADH-ubiquinone oxidoreductase 49 kDa subunit, mitochondrial); CDV36_004649 (NADH-ubiquinone oxidoreductase 23 kDa subunit, mitochondrial); CDV36_003203 (Mitochondrial-processing peptidase subunit beta); CDV36_003064 (NADH-ubiquinone oxidoreductase 40 kDa subunit, mitochondrial); CDV36_002959 (Uncharacterized protein); CDV36_002409 (Uncharacterized protein); CDV36_001949 (Uncharacterized protein); CDV36_001947 (Uncharacterized protein); CDV36_001641 (Uncharacterized protein); CDV36_001141 (Cytochrome b-c1 complex subunit 8); CDV36_001298 (Cytochrome c1, heme protein, mitochondrial); CDV36_000783 (Cytochrome b-c1 complex subunit 2, mitochondrial); CDV36_000597 (Cytochrome c)
Complex I biogenesis, and ATP:ADP antiporter activity: CDV36_016022 (NADH-ubiquinone oxidoreductase 14.8 kDa subunit); CDV36_015789 (Uncharacterized protein); CDV36_014853 (Lactobacillus shifted protein); CDV36_014821 (NADH-ubiquinone oxidoreductase 30.4 kDa subunit, mitochondrial); CDV36_013497 (Uncharacterized protein); CDV36_013353 (NADH dehydrogenase [ubiquinone] 1 alpha subcomplex subunit); CDV36_013250 (Hydrolase_4 domain-containing protein); CDV36_012975 (NADH-ubiquinone oxidoreductase 78 kDa subunit, mitochondrial); CDV36_012171 (Uncharacterized protein); CDV36_012170 (Uncharacterized protein); CDV36_011685 (NADH-ubiquinone oxidoreductase 21.3 kDa subunit); CDV36_011231 (NADH-ubiquinone oxidoreductase 24 kDa subunit, mitochondrial); CDV36_011385 (NADH-ubiquinone oxidoreductase 20.9 kDa subunit); CDV36_010616 (NADH-ubiquinone oxidoreductase 10.5 kDa subunit); CDV36_010201 (NADH-ubiquinone oxidoreductase 21 kDa subunit, mitochondrial); CDV36_010054 (NADH dehydrogenase [ubiquinone] flavoprotein 1, mitochondrial); CDV36_009592 (Uncharacterized protein); CDV36_009130 (NADH-ubiquinone oxidoreductase 20.8 kDa subunit); CDV36_008314 (NADH dehydrogenase [ubiquinone] 1 alpha subcomplex subunit); CDV36_008015 (Protein bli-3); CDV36_007697 (Uncharacterized protein); CDV36_007604 (Uncharacterized protein); CDV36_007064 (NADH-ubiquinone oxidoreductase 19.3 kDa subunit, mitochondrial); CDV36_006520 (Uncharacterized protein); CDV36_006328 (NADH-ubiquinone oxidoreductase 19.3 kDa subunit, mitochondrial); CDV36_006591 (Uncharacterized protein); CDV36_006592 (Uncharacterized protein); CDV36_005626 (NADH-ubiquinone oxidoreductase 9.5 kDa subunit); CDV36_004799 (NADH-ubiquinone oxidoreductase 49 kDa subunit, mitochondrial); CDV36_004649 (NADH-ubiquinone oxidoreductase 23 kDa subunit, mitochondrial); CDV36_003064 (NADH-ubiquinone oxidoreductase 40 kDa subunit, mitochondrial); CDV36_002959 (Uncharacterized protein); CDV36_002409 (Uncharacterized protein); CDV36_001949 (Uncharacterized protein); CDV36_001947 (Uncharacterized protein)
Complex I biogenesis: CDV36_016022 (NADH-ubiquinone oxidoreductase 14.8 kDa subunit); CDV36_015789 (Uncharacterized protein); CDV36_014853 (Lactobacillus shifted protein); CDV36_014821 (NADH-ubiquinone oxidoreductase 30.4 kDa subunit, mitochondrial); CDV36_013353 (NADH dehydrogenase [ubiquinone] 1 alpha subcomplex subunit); CDV36_012975 (NADH-ubiquinone oxidoreductase 78 kDa subunit, mitochondrial); CDV36_012171 (Uncharacterized protein); CDV36_012170 (Uncharacterized protein); CDV36_011231 (NADH-ubiquinone oxidoreductase 24 kDa subunit, mitochondrial); CDV36_011385 (NADH-ubiquinone oxidoreductase 20.9 kDa subunit); CDV36_010616 (NADH-ubiquinone oxidoreductase 10.5 kDa subunit); CDV36_010201 (NADH-ubiquinone oxidoreductase 21 kDa subunit, mitochondrial); CDV36_010054 (NADH dehydrogenase [ubiquinone] flavoprotein 1, mitochondrial); CDV36_009130 (NADH-ubiquinone oxidoreductase 20.8 kDa subunit); CDV36_008314 (NADH dehydrogenase [ubiquinone] 1 alpha subcomplex subunit); CDV36_008015 (Protein bli-3); CDV36_007697 (Uncharacterized protein); CDV36_007604 (Uncharacterized protein); CDV36_007064 (NADH-ubiquinone oxidoreductase 19.3 kDa subunit, mitochondrial); CDV36_006520 (Uncharacterized protein); CDV36_006328 (NADH-ubiquinone oxidoreductase 19.3 kDa subunit, mitochondrial); CDV36_006591 (Uncharacterized protein); CDV36_006592 (Uncharacterized protein); CDV36_005626 (NADH-ubiquinone oxidoreductase 9.5 kDa subunit); CDV36_004799 (NADH-ubiquinone oxidoreductase 49 kDa subunit, mitochondrial); CDV36_004649 (NADH-ubiquinone oxidoreductase 23 kDa subunit, mitochondrial); CDV36_003064 (NADH-ubiquinone oxidoreductase 40 kDa subunit, mitochondrial); CDV36_002409 (Uncharacterized protein); CDV36_001949 (Uncharacterized protein); CDV36_001947 (Uncharacterized protein)
Complex I biogenesis: CDV36_016022 (NADH-ubiquinone oxidoreductase 14.8 kDa subunit); CDV36_015789 (Uncharacterized protein); CDV36_014853 (Lactobacillus shifted protein); CDV36_014821 (NADH-ubiquinone oxidoreductase 30.4 kDa subunit, mitochondrial); CDV36_013353 (NADH dehydrogenase [ubiquinone] 1 alpha subcomplex subunit); CDV36_012975 (NADH-ubiquinone oxidoreductase 78 kDa subunit, mitochondrial); CDV36_012171 (Uncharacterized protein); CDV36_012170 (Uncharacterized protein); CDV36_011231 (NADH-ubiquinone oxidoreductase 24 kDa subunit, mitochondrial); CDV36_010616 (NADH-ubiquinone oxidoreductase 10.5 kDa subunit); CDV36_010201 (NADH-ubiquinone oxidoreductase 21 kDa subunit, mitochondrial); CDV36_010054 (NADH dehydrogenase [ubiquinone] flavoprotein 1, mitochondrial); CDV36_009130 (NADH-ubiquinone oxidoreductase 20.8 kDa subunit); CDV36_008015 (Protein bli-3); CDV36_007697 (Uncharacterized protein); CDV36_007604 (Uncharacterized protein); CDV36_007064 (NADH-ubiquinone oxidoreductase 19.3 kDa subunit, mitochondrial); CDV36_006520 (Uncharacterized protein); CDV36_006328 (NADH-ubiquinone oxidoreductase 19.3 kDa subunit, mitochondrial); CDV36_006591 (Uncharacterized protein); CDV36_006592 (Uncharacterized protein); CDV36_004799 (NADH-ubiquinone oxidoreductase 49 kDa subunit, mitochondrial); CDV36_004649 (NADH-ubiquinone oxidoreductase 23 kDa subunit, mitochondrial); CDV36_003064 (NADH-ubiquinone oxidoreductase 40 kDa subunit, mitochondrial); CDV36_002409 (Uncharacterized protein)
Complex I biogenesis: CDV36_016022 (NADH-ubiquinone oxidoreductase 14.8 kDa subunit); CDV36_015789 (Uncharacterized protein); CDV36_014853 (Lactobacillus shifted protein); CDV36_014821 (NADH-ubiquinone oxidoreductase 30.4 kDa subunit, mitochondrial); CDV36_013353 (NADH dehydrogenase [ubiquinone] 1 alpha subcomplex subunit); CDV36_012975 (NADH-ubiquinone oxidoreductase 78 kDa subunit, mitochondrial); CDV36_011231 (NADH-ubiquinone oxidoreductase 24 kDa subunit, mitochondrial); CDV36_010616 (NADH-ubiquinone oxidoreductase 10.5 kDa subunit); CDV36_010201 (NADH-ubiquinone oxidoreductase 21 kDa subunit, mitochondrial); CDV36_010054 (NADH dehydrogenase [ubiquinone] flavoprotein 1, mitochondrial); CDV36_009130 (NADH-ubiquinone oxidoreductase 20.8 kDa subunit); CDV36_008015 (Protein bli-3); CDV36_007697 (Uncharacterized protein); CDV36_007604 (Uncharacterized protein); CDV36_006520 (Uncharacterized protein); CDV36_004799 (NADH-ubiquinone oxidoreductase 49 kDa subunit, mitochondrial); CDV36_004649 (NADH-ubiquinone oxidoreductase 23 kDa subunit, mitochondrial); CDV36_003064 (NADH-ubiquinone oxidoreductase 40 kDa subunit, mitochondrial); CDV36_002409 (Uncharacterized protein)
NADH dehydrogenase complex: CDV36_016022 (NADH-ubiquinone oxidoreductase 14.8 kDa subunit); CDV36_014853 (Lactobacillus shifted protein); CDV36_014821 (NADH-ubiquinone oxidoreductase 30.4 kDa subunit, mitochondrial); CDV36_013353 (NADH dehydrogenase [ubiquinone] 1 alpha subcomplex subunit); CDV36_010616 (NADH-ubiquinone oxidoreductase 10.5 kDa subunit); CDV36_010201 (NADH-ubiquinone oxidoreductase 21 kDa subunit, mitochondrial); CDV36_009130 (NADH-ubiquinone oxidoreductase 20.8 kDa subunit); CDV36_007697 (Uncharacterized protein); CDV36_007604 (Uncharacterized protein); CDV36_006520 (Uncharacterized protein); CDV36_004799 (NADH-ubiquinone oxidoreductase 49 kDa subunit, mitochondrial); CDV36_003064 (NADH-ubiquinone oxidoreductase 40 kDa subunit, mitochondrial); CDV36_002409 (Uncharacterized protein)
NADH dehydrogenase complex: CDV36_016022 (NADH-ubiquinone oxidoreductase 14.8 kDa subunit); CDV36_014853 (Lactobacillus shifted protein); CDV36_014821 (NADH-ubiquinone oxidoreductase 30.4 kDa subunit, mitochondrial); CDV36_010201 (NADH-ubiquinone oxidoreductase 21 kDa subunit, mitochondrial); CDV36_009130 (NADH-ubiquinone oxidoreductase 20.8 kDa subunit); CDV36_007604 (Uncharacterized protein); CDV36_004799 (NADH-ubiquinone oxidoreductase 49 kDa subunit, mitochondrial); CDV36_003064 (NADH-ubiquinone oxidoreductase 40 kDa subunit, mitochondrial)
Mixed, incl. Fungal N-terminal domain of STAND proteins, and Response to host immune response: CDV36_014616 (Uncharacterized protein); CDV36_011272 (Uncharacterized protein); CDV36_008941 (Zn(2)-C6 fungal-type domain-containing protein); CDV36_008784 (ANK_REP_REGION domain-containing protein); CDV36_004391 (Uncharacterized protein)
NADH dehydrogenase (quinone) activity: CDV36_013353 (NADH dehydrogenase [ubiquinone] 1 alpha subcomplex subunit); CDV36_010616 (NADH-ubiquinone oxidoreductase 10.5 kDa subunit); CDV36_007697 (Uncharacterized protein); CDV36_006520 (Uncharacterized protein); CDV36_002409 (Uncharacterized protein)
NADH dehydrogenase (quinone) activity: CDV36_015789 (Uncharacterized protein); CDV36_012975 (NADH-ubiquinone oxidoreductase 78 kDa subunit, mitochondrial); CDV36_011231 (NADH-ubiquinone oxidoreductase 24 kDa subunit, mitochondrial); CDV36_010054 (NADH dehydrogenase [ubiquinone] flavoprotein 1, mitochondrial); CDV36_008015 (Protein bli-3); CDV36_004649 (NADH-ubiquinone oxidoreductase 23 kDa subunit, mitochondrial)
Cytochrome complex, and Peptidase M16, zinc-binding site: CDV36_015537 (Uncharacterized protein); CDV36_014723 (Uncharacterized protein); CDV36_012054 (Uncharacterized protein); CDV36_011681 (Uncharacterized protein); CDV36_011570 (Uncharacterized protein); CDV36_011210 (Cytochrome c oxidase subunit 6A, mitochondrial); CDV36_010168 (Cytochrome c oxidase subunit); CDV36_009726 (Mitochondrial-processing peptidase subunit alpha); CDV36_009028 (Uncharacterized protein); CDV36_008981 (Cytochrome c oxidase polypeptide 5, mitochondrial); CDV36_009034 (Uncharacterized protein); CDV36_005993 (Cytochrome b-c1 complex subunit Rieske, mitochondrial); CDV36_003203 (Mitochondrial-processing peptidase subunit beta); CDV36_001141 (Cytochrome b-c1 complex subunit 8); CDV36_001298 (Cytochrome c1, heme protein, mitochondrial); CDV36_000783 (Cytochrome b-c1 complex subunit 2, mitochondrial); CDV36_000597 (Cytochrome c)
Cytochrome complex: CDV36_011681 (Uncharacterized protein); CDV36_011570 (Uncharacterized protein); CDV36_011210 (Cytochrome c oxidase subunit 6A, mitochondrial); CDV36_010168 (Cytochrome c oxidase subunit); CDV36_009028 (Uncharacterized protein); CDV36_008981 (Cytochrome c oxidase polypeptide 5, mitochondrial); CDV36_005993 (Cytochrome b-c1 complex subunit Rieske, mitochondrial); CDV36_003203 (Mitochondrial-processing peptidase subunit beta); CDV36_001141 (Cytochrome b-c1 complex subunit 8); CDV36_001298 (Cytochrome c1, heme protein, mitochondrial); CDV36_000783 (Cytochrome b-c1 complex subunit 2, mitochondrial)
Mitochondrial respiratory chain complex IV: CDV36_011681 (Uncharacterized protein); CDV36_011570 (Uncharacterized protein); CDV36_011210 (Cytochrome c oxidase subunit 6A, mitochondrial); CDV36_010168 (Cytochrome c oxidase subunit); CDV36_008981 (Cytochrome c oxidase polypeptide 5, mitochondrial)
Mitochondrial electron transport, ubiquinol to cytochrome c: CDV36_005993 (Cytochrome b-c1 complex subunit Rieske, mitochondrial); CDV36_003203 (Mitochondrial-processing peptidase subunit beta); CDV36_001141 (Cytochrome b-c1 complex subunit 8); CDV36_001298 (Cytochrome c1, heme protein, mitochondrial); CDV36_000783 (Cytochrome b-c1 complex subunit 2, mitochondrial)
Mixed, incl. Beta-1,3-glucanase, and Glycoside hydrolase family 16: CDV36_012057 (ANK_REP_REGION domain-containing protein); CDV36_011797 (Glyco_hydro_64 domain-containing protein); CDV36_011798 (GH16 domain-containing protein); CDV36_006370 (GH16 domain-containing protein); CDV36_006279 (Uncharacterized protein); CDV36_004240 (Fungal_trans domain-containing protein)
Carbohydrate:proton symporter activity, and Cellular response to osmotic stress: CDV36_016494 (Uncharacterized protein); CDV36_008671 (MFS domain-containing protein); CDV36_005934 (MFS domain-containing protein); CDV36_001747 (MFS domain-containing protein); CDV36_002121 (MFS domain-containing protein)
Amidohydrolase, and Amidohydrolase-related: CDV36_015706 (Uncharacterized protein); CDV36_014795 (Amidohydro-rel domain-containing protein); CDV36_012076 (Amidohydro-rel domain-containing protein); CDV36_004080 (Amidohydro-rel domain-containing protein); CDV36_003865 (Amidohydro-rel domain-containing protein)
Mixed, incl. Collagen formation, and Intermediate filament: CDV36_016639 (Velvet domain-containing protein); CDV36_016516 (Clr5 domain-containing protein); CDV36_015613 (Uncharacterized protein); CDV36_015511 (Uncharacterized protein); CDV36_015287 (Uncharacterized protein); CDV36_015218 (Fungal_trans domain-containing protein); CDV36_015000 (Uncharacterized protein); CDV36_014885 (TLC domain-containing protein); CDV36_014800 (Zn(2)-C6 fungal-type domain-containing protein); CDV36_014710 (Fungal_trans domain-containing protein); CDV36_014462 (Uncharacterized protein); CDV36_013384 (Uncharacterized protein); CDV36_012991 (Uncharacterized protein); CDV36_012495 (Fungal_trans domain-containing protein); CDV36_012309 (Acetate permease A); CDV36_012650 (Fungal_trans domain-containing protein); CDV36_012200 (Uncharacterized protein); CDV36_012488 (Uncharacterized protein); CDV36_011983 (Uncharacterized protein); CDV36_011541 (Uncharacterized protein); CDV36_011454 (Uncharacterized protein); CDV36_010352 (Uncharacterized protein); CDV36_009870 (Uncharacterized protein); CDV36_009961 (Uncharacterized protein); CDV36_009120 (Uncharacterized protein); CDV36_008510 (Uncharacterized protein); CDV36_008499 (F-box domain-containing protein); CDV36_008400 (Uncharacterized protein); CDV36_008063 (Uncharacterized protein); CDV36_007923 (Uncharacterized protein); CDV36_008140 (Uncharacterized protein); CDV36_007790 (Uncharacterized protein); CDV36_008112 (Uncharacterized protein); CDV36_006965 (Uncharacterized protein); CDV36_006942 (DUF3883 domain-containing protein); CDV36_006686 (Uncharacterized protein); CDV36_006635 (Uncharacterized protein); CDV36_006299 (MFS domain-containing protein); CDV36_005459 (Uncharacterized protein); CDV36_005458 (Uncharacterized protein); CDV36_004874 (Uncharacterized protein); CDV36_004506 (NmrA domain-containing protein); CDV36_004426 (Zn(2)-C6 fungal-type domain-containing protein); CDV36_004386 (Calpain catalytic domain-containing protein); CDV36_004028 (Uncharacterized protein); CDV36_003113 (GH16 domain-containing protein); CDV36_002646 (Uncharacterized protein); CDV36_002330 (Uncharacterized protein); CDV36_001309 (Uncharacterized protein); CDV36_001171 (Uncharacterized protein); CDV36_000973 (ANK_REP_REGION domain-containing protein); CDV36_000972 (Uncharacterized protein); CDV36_001031 (Uncharacterized protein); CDV36_000894 (Uncharacterized protein); CDV36_000291 (Astacin domain-containing protein); CDV36_000250 (Uncharacterized protein)
Mixed, incl. Collagen formation, and Intermediate filament: CDV36_016639 (Velvet domain-containing protein); CDV36_016516 (Clr5 domain-containing protein); CDV36_015511 (Uncharacterized protein); CDV36_015287 (Uncharacterized protein); CDV36_015218 (Fungal_trans domain-containing protein); CDV36_015000 (Uncharacterized protein); CDV36_014885 (TLC domain-containing protein); CDV36_014800 (Zn(2)-C6 fungal-type domain-containing protein); CDV36_014710 (Fungal_trans domain-containing protein); CDV36_014462 (Uncharacterized protein); CDV36_013384 (Uncharacterized protein); CDV36_012991 (Uncharacterized protein); CDV36_012495 (Fungal_trans domain-containing protein); CDV36_012309 (Acetate permease A); CDV36_012650 (Fungal_trans domain-containing protein); CDV36_012200 (Uncharacterized protein); CDV36_012488 (Uncharacterized protein); CDV36_011983 (Uncharacterized protein); CDV36_011541 (Uncharacterized protein); CDV36_011454 (Uncharacterized protein); CDV36_010352 (Uncharacterized protein); CDV36_009870 (Uncharacterized protein); CDV36_009120 (Uncharacterized protein); CDV36_008510 (Uncharacterized protein); CDV36_008499 (F-box domain-containing protein); CDV36_007923 (Uncharacterized protein); CDV36_008140 (Uncharacterized protein); CDV36_007790 (Uncharacterized protein); CDV36_008112 (Uncharacterized protein); CDV36_006965 (Uncharacterized protein); CDV36_006942 (DUF3883 domain-containing protein); CDV36_006686 (Uncharacterized protein); CDV36_006635 (Uncharacterized protein); CDV36_006299 (MFS domain-containing protein); CDV36_005459 (Uncharacterized protein); CDV36_005458 (Uncharacterized protein); CDV36_004874 (Uncharacterized protein); CDV36_004426 (Zn(2)-C6 fungal-type domain-containing protein); CDV36_004386 (Calpain catalytic domain-containing protein); CDV36_004028 (Uncharacterized protein); CDV36_003113 (GH16 domain-containing protein); CDV36_002330 (Uncharacterized protein); CDV36_001309 (Uncharacterized protein); CDV36_001171 (Uncharacterized protein); CDV36_000973 (ANK_REP_REGION domain-containing protein); CDV36_000972 (Uncharacterized protein); CDV36_001031 (Uncharacterized protein); CDV36_000894 (Uncharacterized protein); CDV36_000291 (Astacin domain-containing protein); CDV36_000250 (Uncharacterized protein)
